Taurine and hypotaurine metabolism - Helicobacter enhydrae
KEGG pathway het00430
Organism: Helicobacter enhydrae (Prokaryotes > Bacteria > Campylobacterota > Helicobacter)
Derived from the reference map by orthology, which does not show that the pathway is active here.
Class: Metabolism > Metabolism of other amino acids

## Phosphate acetyltransferase-acetate kinase pathway, acetyl-CoA => acetate (module M00579, complete in this genome)
(1) Acetyl-CoA <=> Acetyl phosphate. Acetyl-CoA + Orthophosphate <=> CoA + Acetyl phosphate (R00230, EC 2.3.1.8). Catalysed by phosphate acetyltransferase: BBW65_02385.
(2) Acetyl phosphate <=> Acetate. ATP + Acetate <=> ADP + Acetyl phosphate (R00315, EC 2.7.2.1). Catalysed by acetate kinase: BBW65_02380.

## Modules complete in this genome
* Phosphate acetyltransferase-acetate kinase pathway, acetyl-CoA => acetate (M00579)
